GLP1R
Organism: Canis lupus familiaris

Ligands in cell-cell communication lists:
GCG (Pro-glucagon): listed by ConnectomeDB2025; inferred from the human pair; PMID 11116211, 15528268, 7937318, 8404634